# Vesicle trafficking > multi-pathway trafficking regulation > vesicle tethering > RAB-GTPase membrane association > RAB-GDI displacement factor (GDF) activities

Organism: Chenopodium quinoa
Source: MapMan bin assignment (MapMan store resource 546)

Vesicle trafficking > multi-pathway trafficking regulation > vesicle tethering > RAB-GTPase membrane association > RAB-GDI displacement factor (GDF) activities > A-class Rab-GDF protein (2):
aur62025810-ra, aur62043660-ra

Vesicle trafficking > multi-pathway trafficking regulation > vesicle tethering > RAB-GTPase membrane association > RAB-GDI displacement factor (GDF) activities > B-G-class Rab-GDF protein (8):
- aur62000993-ra
- aur62001383-ra
- aur62001868-ra
- aur62004968-ra
- aur62009666-ra
- aur62009810-ra
- aur62038122-ra
- aur62043082-ra

Vesicle trafficking > multi-pathway trafficking regulation > vesicle tethering > RAB-GTPase membrane association > RAB-GDI displacement factor (GDF) activities > H-class Rab-GDF protein (2):
- aur62036172-ra
- aur62019458-ra

Identifier: 22.5.2.4.3
Parent bin: Vesicle trafficking > multi-pathway trafficking regulation > vesicle tethering > RAB-GTPase membrane association
Child terms with annotated genes: Vesicle trafficking > multi-pathway trafficking regulation > vesicle tethering > RAB-GTPase membrane association > RAB-GDI displacement factor (GDF) activities > A-class Rab-GDF protein (2); Vesicle trafficking > multi-pathway trafficking regulation > vesicle tethering > RAB-GTPase membrane association > RAB-GDI displacement factor (GDF) activities > B-G-class Rab-GDF protein (8); Vesicle trafficking > multi-pathway trafficking regulation > vesicle tethering > RAB-GTPase membrane association > RAB-GDI displacement factor (GDF) activities > H-class Rab-GDF protein (2)
